Triacylglycerol degradation in Austrofundulus limnaeus

Class: Glycerolipid metabolism. Proteins placed by automatic annotation (unreviewed entries).

Member: triacylglycerol lipase (EC 3.1.1.3); hormone-sensitive lipase (EC 3.1.1.79). Genes: lipeb (A0A2I4BYB2)
  a triacylglycerol + H2O = a diacylglycerol + a fatty acid + H(+) [RHEA:12044]
  1-(9Z-octadecenoyl)-glycerol + H2O = glycerol + (9Z)-octadecenoate + H(+) [RHEA:38487]
  1,2,3-tri-(9Z-octadecenoyl)-glycerol + H2O = di-(9Z)-octadecenoylglycerol + (9Z)-octadecenoate + H(+) [RHEA:38575]
  1,2-di-(9Z-octadecenoyl)-glycerol + (9Z)-octadecenoate + H(+) = 1,2,3-tri-(9Z-octadecenoyl)-glycerol + H2O [RHEA:38379]
  2-(9Z-octadecenoyl)-glycerol + H2O = glycerol + (9Z)-octadecenoate + H(+) [RHEA:38491]
  2-(5Z,8Z,11Z,14Z-eicosatetraenoyl)-glycerol + H2O = glycerol + (5Z,8Z,11Z,14Z)-eicosatetraenoate + H(+) [RHEA:26132]
  cholesteryl (9Z-octadecenoate) + H2O = cholesterol + (9Z)-octadecenoate + H(+) [RHEA:33875]
  a diacylglycerol + H2O = a monoacylglycerol + a fatty acid + H(+) [RHEA:32731]
  all-trans-retinyl hexadecanoate + H2O = all-trans-retinol + hexadecanoate + H(+) [RHEA:13933]
  1-O-hexadecyl-2-acetyl-sn-glycerol + H2O = 1-O-hexadecyl-sn-glycerol + acetate + H(+) [RHEA:38563]
  1,2-di-(9Z-octadecenoyl)-glycerol + H2O = (9Z-octadecenoyl)-glycerol + (9Z)-octadecenoate + H(+) [RHEA:38455]
  1,3-di-(9Z-octadecenoyl)-glycerol + H2O = 1-(9Z-octadecenoyl)-glycerol + (9Z)-octadecenoate + H(+) [RHEA:39939]
  2,3-di-(9Z)-octadecenoyl-sn-glycerol + H2O = 2-(9Z-octadecenoyl)-glycerol + (9Z)-octadecenoate + H(+) [RHEA:38383]
  1,2-di-(9Z-octadecenoyl)-glycerol + H2O = 2-(9Z-octadecenoyl)-glycerol + (9Z)-octadecenoate + H(+) [RHEA:38659]
  1,2-di-(9Z-octadecenoyl)-sn-glycerol + H2O = (9Z-octadecenoyl)-glycerol + (9Z)-octadecenoate + H(+) [RHEA:39935]
  a monoacylglycerol + H2O = glycerol + a fatty acid + H(+) [RHEA:15245]
Member: triacylglycerol lipase (EC 3.1.1.3); hormone-sensitive lipase (EC 3.1.1.79). Genes: lipea (A0A2I4CM80)
  a triacylglycerol + H2O = a diacylglycerol + a fatty acid + H(+) [RHEA:12044]
  1-(9Z-octadecenoyl)-glycerol + H2O = glycerol + (9Z)-octadecenoate + H(+) [RHEA:38487]
  1,2,3-tri-(9Z-octadecenoyl)-glycerol + H2O = di-(9Z)-octadecenoylglycerol + (9Z)-octadecenoate + H(+) [RHEA:38575]
  1,2-di-(9Z-octadecenoyl)-glycerol + (9Z)-octadecenoate + H(+) = 1,2,3-tri-(9Z-octadecenoyl)-glycerol + H2O [RHEA:38379]
  2-(9Z-octadecenoyl)-glycerol + H2O = glycerol + (9Z)-octadecenoate + H(+) [RHEA:38491]
  2-(5Z,8Z,11Z,14Z-eicosatetraenoyl)-glycerol + H2O = glycerol + (5Z,8Z,11Z,14Z)-eicosatetraenoate + H(+) [RHEA:26132]
  1-O-hexadecyl-2-acetyl-sn-glycerol + H2O = 1-O-hexadecyl-sn-glycerol + acetate + H(+) [RHEA:38563]
  all-trans-retinyl hexadecanoate + H2O = all-trans-retinol + hexadecanoate + H(+) [RHEA:13933]
  cholesteryl (9Z-octadecenoate) + H2O = cholesterol + (9Z)-octadecenoate + H(+) [RHEA:33875]
  1,2-di-(9Z-octadecenoyl)-sn-glycerol + H2O = (9Z-octadecenoyl)-glycerol + (9Z)-octadecenoate + H(+) [RHEA:39935]
  1,3-di-(9Z-octadecenoyl)-glycerol + H2O = 1-(9Z-octadecenoyl)-glycerol + (9Z)-octadecenoate + H(+) [RHEA:39939]
  a diacylglycerol + H2O = a monoacylglycerol + a fatty acid + H(+) [RHEA:32731]
  a monoacylglycerol + H2O = glycerol + a fatty acid + H(+) [RHEA:15245]
  2,3-di-(9Z)-octadecenoyl-sn-glycerol + H2O = 2-(9Z-octadecenoyl)-glycerol + (9Z)-octadecenoate + H(+) [RHEA:38383]
  1,2-di-(9Z-octadecenoyl)-glycerol + H2O = 2-(9Z-octadecenoyl)-glycerol + (9Z)-octadecenoate + H(+) [RHEA:38659]
  1,2-di-(9Z-octadecenoyl)-glycerol + H2O = (9Z-octadecenoyl)-glycerol + (9Z)-octadecenoate + H(+) [RHEA:38455]
